Organism: Solanum lycopersicum
Source: MapMan bin assignment (MapMan store resource 539)

UDP-N-acetylglucosamine O-acyltransferase (1):
- Solyc12g008790

UDP-3-O-acyl N-acetylglucosamine deacetylase (1):
- LOC101261245 (probable UDP-3-O-acyl-N-acetylglucosamine deacetylase 1, mitochondrial)

UDP-3-O-(3-hydroxymyristoyl)glucosamine N-acyltransferase (1):
Solyc03g031560

Synthase (1):
LOC101259762

Tetra-acyl-disaccharide kinase (1):
LOC101244506

3-deoxy-D-manno-octulosonic acid (Kdo) transferase (1):
- Solyc10g083710

MapMan bin: Lipid metabolism > lipid-A biosynthesis
Identifier: 5.6
Parent bin: Lipid metabolism
Child terms with annotated genes: Lipid metabolism > lipid-A biosynthesis > UDP-N-acetylglucosamine O-acyltransferase (LpxA) (1); Lipid metabolism > lipid-A biosynthesis > UDP-3-O-acyl N-acetylglucosamine deacetylase (LpxC) (1); Lipid metabolism > lipid-A biosynthesis > UDP-3-O-(3-hydroxymyristoyl)glucosamine N-acyltransferase (LpxD) (1); Lipid metabolism > lipid-A biosynthesis > lipid-A-disaccharide synthase (LpxB) (1); Lipid metabolism > lipid-A biosynthesis > tetra-acyl-disaccharide kinase (LpxK) (1); Lipid metabolism > lipid-A biosynthesis > 3-deoxy-D-manno-octulosonic acid (Kdo) transferase (KdtA) (1)
